Pyruvate fermentation to lactate in Aphanothece sacrum FPU1

Class: Fermentation. Proteins placed by automatic annotation (unreviewed entries).

Sub-pathway: (S)-lactate from pyruvate
Step 1 of 1: L-lactate dehydrogenase (EC 1.1.1.27). Genes: ldh (AsFPU1_4307, A0A401INP9)
  (S)-lactate + NAD(+) = pyruvate + NADH + H(+) [RHEA:23444]
